KBase model GCF_001281385.1: Fatty Acid Degradation
Organism: Candidatus Pseudothioglobus singularis PS1
4 reactions and 7 genes.
The model file names no subsystems; reactions are grouped by the subsystem or pathway that their identifiers have in BiGG, VMH, KEGG or MetaCyc, so a group may be only a fragment of its pathway.

1. (S)-3-Hydroxybutanoyl-CoA:NAD+ oxidoreductase (rxn01451_c0), EC 1.1.1.211, 1.1.1.35
   NAD + (S)-3-Hydroxybutyryl-CoA ⇌ NADH + H+ + Acetoacetyl-CoA  (cytosol)
   Genes: W908_RS00120 and W908_RS01585 and W908_RS00370 and W908_RS01525

2. Acetyl-CoA:acetyl-CoA C-acetyltransferase (rxn00178_c0), EC 2.3.1.9
   2 Acetyl-CoA ⇌ CoA + Acetoacetyl-CoA  (cytosol)
   Genes: (W908_RS03145 and W908_RS01530) or (W908_RS03145 and W908_RS01530)

3. (S)-3-Hydroxybutanoyl-CoA hydro-lyase (rxn02167_c0), EC 4.2.1.-, 4.2.1.17, 4.2.1.55
   (S)-3-Hydroxybutyryl-CoA ⇌ H2O + Crotonyl-CoA  (cytosol)
   Genes: W908_RS08460

4. Fatty acid oxidation (double bond on odd num. carbon), peroxisomal (rxn09467_c0)
   8 NADH + 9 Acetyl-CoA + 7 H2O2 + 9 H+ → 8 H2O + 8 NAD + 7 O2 + 8 CoA + Octadecenoyl-CoA  (cytosol)